A KEGG organism pathway
Organism: Enhydrobacter sp. bin_2004
Projected from a reference pathway through KEGG orthologs, so not all of it need apply to this organism.
Only part of this genome's gene assignments is listed here.

## Reactions
  D-Fructose 1,6-bisphosphate <=> D-Glyceraldehyde 3-phosphate. D-Fructose 1,6-bisphosphate <=> Glycerone phosphate + D-Glyceraldehyde 3-phosphate (R01068, EC 4.1.2.13). Catalysed by fructose-bisphosphate aldolase, class I: OJF58_004412.

Name of this pathway: Pentose phosphate pathway - Enhydrobacter sp. bin_2004
KEGG pathway enhy00030
Class: Metabolism > Carbohydrate metabolism

The pentose phosphate pathway is a process of glucose turnover that produces NADPH as reducing equivalents and pentoses as essential parts of nucleotides. There are two different phases in the pathway. One is irreversible oxidative phase in which glucose-6P is converted to ribulose-5P by oxidative decarboxylation, and NADPH is generated. The other is reversible non-oxidative phase in which phosphorylated sugars are interconverted to generate xylulose-5P, ribulose-5P, and ribose-5P. Phosphoribosyl pyrophosphate (PRPP) formed from ribose-5P is an activated compound used in the biosynthesis of histidine and purine/pyrimidine nucleotides. This pathway map also shows the Entner-Doudoroff pathway where 6-P-gluconate is dehydrated and then cleaved into pyruvate and glyceraldehyde-3P.
